# Nutrient uptake > metal homeostasis

Organism: Asparagus officinalis
Source: MapMan bin assignment (PLAZA 5.0)

Nutrient uptake > metal homeostasis > reduction-based strategy uptake (3):
evm.TU.AsparagusV1_04.2451.V1.1, evm.TU.AsparagusV1_09.1672.V1.1, evm.TU.AsparagusV1_09.421.V1.1

Nutrient uptake > metal homeostasis > iron (38):
evm.TU.AsparagusV1_06.1593.V1.1, evm.TU.AsparagusV1_01.1171.V1.1, evm.TU.AsparagusV1_03.79.V1.1, evm.TU.AsparagusV1_10.1666.V1.1, evm.TU.AsparagusV1_02.451.V1.1, evm.TU.AsparagusV1_04.930.V1.1, evm.TU.AsparagusV1_04.2180.V1.1, evm.TU.AsparagusV1_03.2376.V1.1, evm.TU.AsparagusV1_02.327.V1.1, evm.TU.AsparagusV1_Unassigned.1131.V1.1, evm.TU.AsparagusV1_01.3176.V1.1, evm.TU.AsparagusV1_09.607.V1.1, evm.TU.AsparagusV1_07.1632.V1.1, evm.TU.AsparagusV1_06.236.V1.1, evm.TU.AsparagusV1_08.3614.V1.1, evm.TU.AsparagusV1_07.1636.V1.1, evm.TU.AsparagusV1_08.43.V1.1, evm.TU.AsparagusV1_09.29.V1.1, evm.TU.AsparagusV1_08.1005.V1.1, evm.TU.AsparagusV1_05.65.V1.1, evm.TU.AsparagusV1_05.191.V1.1, evm.TU.AsparagusV1_10.157.V1.1, evm.TU.AsparagusV1_01.1007.V1.1, evm.TU.AsparagusV1_07.3140.V1.1, evm.TU.AsparagusV1_08.2409.V1.1,
evm.TU.AsparagusV1_08.1428.V1.1, evm.TU.AsparagusV1_07.3901.V1.1, evm.TU.AsparagusV1_09.31.V1.1, evm.TU.AsparagusV1_05.3234.V1.1, evm.TU.AsparagusV1_04.3390.V1.1, evm.TU.AsparagusV1_05.467.V1.1, evm.TU.AsparagusV1_07.702.V1.1, evm.TU.AsparagusV1_Unassigned.619.V1.1, evm.TU.AsparagusV1_02.1119.V1.1, evm.TU.AsparagusV1_04.1384.V1.1, evm.TU.AsparagusV1_04.1803.V1.1, evm.TU.AsparagusV1_03.947.V1.1, evm.TU.AsparagusV1_04.1636.V1.1

Nutrient uptake > metal homeostasis > copper (13):
evm.TU.AsparagusV1_03.1070.V1.1 evm.TU.AsparagusV1_09.20.V1.1 evm.TU.AsparagusV1_02.68.V1.1 evm.TU.AsparagusV1_08.3481.V1.1 evm.TU.AsparagusV1_07.940.V1.1 evm.TU.AsparagusV1_04.930.V1.1 evm.TU.AsparagusV1_05.65.V1.1 evm.TU.AsparagusV1_07.98.V1.1 evm.TU.AsparagusV1_09.19.V1.1 evm.TU.AsparagusV1_07.1632.V1.1 evm.TU.AsparagusV1_08.3316.V1.1 evm.TU.AsparagusV1_02.845.V1.1 evm.TU.AsparagusV1_07.1636.V1.1

Identifier: 25.4
Parent bin: Nutrient uptake
Child terms with annotated genes: Nutrient uptake > metal homeostasis > reduction-based strategy uptake (3); Nutrient uptake > metal homeostasis > iron (38); Nutrient uptake > metal homeostasis > copper (13)
